# RNA biosynthesis > RNA polymerase II-dependent transcription > transcription termination > decapping nuclease (RAI1)

Organism: Arabidopsis thaliana
Source: MapMan bin assignment (Mercator4 X4, Ensembl Plants 39)

Genes assigned to this bin (1):
- AT4G17620 (glycine-rich protein)

Identifier: 15.3.8.2
Parent bin: RNA biosynthesis > RNA polymerase II-dependent transcription > transcription termination
